EMBL GEMs Nitratireductor indicus C115: Aromatic Acid Breakdown
Organism: Nitratireductor indicus C115
3 reactions and 5 genes.
The model file names no subsystems; reactions are grouped by the subsystem or pathway that their identifiers have in BiGG, VMH, KEGG or MetaCyc, so a group may be only a fragment of its pathway.

reaction | equation | compartment | EC | gene rule | PMID
3HOXPACt2pp: HPA permease | H+ [periplasm] + 3 Hydroxyphenylacetic acid [periplasm] => H+ [cytosol] + 3 Hydroxyphenylacetic acid [cytosol] | several | - | WP_009756505.1 | -
3HPAOX: HPA monooxygenase | H+ + NADH + O2 + 3 Hydroxyphenylacetic acid => H2O + NAD+ + 3-4-Dihydroxyphenylacetate | cytosol | 1.14.14.9 | (WP_009450108.1 and WP_009756317.1) or (WP_009756317.1 and WP_009756319.1) | -
PACt1: Phenylacetic acid transport via outer membrane porin | Phenylacetic acid [extracellular space] <=> Phenylacetic acid [periplasm] | several | - | WP_009449934.1 | -

Genes: WP_009756505.1, WP_009450108.1, WP_009756317.1, WP_009756319.1, WP_009449934.1